Conversion of Succinate to Propanoate (SMP0331372)

Organism: Bacteroides eggerthii 1_2_48FAA
Category: Metabolite Pathway / Metabolic
Propagated by homology from SMP0002070

Reactions among these elements:
1. Succinyl-CoA <=> R-Methylmalonyl-CoA; catalyst: methylmalonyl-CoA mutase

Compounds and other labels in the diagram:
Adenosylcobalamin; Carbon dioxide; Hydrogen Ion; Propionic acid; Propionyl-CoA; R-Methylmalonyl-CoA; Succinic acid; Succinyl-CoA

Summary:
The enzymes involved in the decarboxylation of succinate to propionate are encoded in the Escherichia coli operon. A CoA transferase reaction is catalyzed by YgfH with succinyl CoA and propionyl CoA donating and succinate and propionate accepting. Sbm, sleeping beauty mutase or methylmalonyl-CoA mutase, is an apoenzyme that is activated by binding of adenosylcobalamin. Sbm catalyzes the methylmalonyl CoA mutase reaction. The metabolic function if this pathway is still unknown.